Adenosylcobalamin biosynthesis in Sulfurimonas autotrophica DSM 16294

Class: Cofactor biosynthesis. Proteins placed by automatic annotation (unreviewed entries).

Sub-pathway: adenosylcobalamin from cob(II)yrinate a,c-diamide
Step 5 of 7: adenosylcobinamide-phosphate guanylyltransferase (EC 2.7.7.62); adenosylcobinamide kinase (EC 2.7.1.156). Genes: Saut_0056 (E0USS8)
  adenosylcob(III)inamide phosphate + GTP + H(+) = adenosylcob(III)inamide-GDP + diphosphate [RHEA:22712]
  adenosylcob(III)inamide + GTP = adenosylcob(III)inamide phosphate + GDP + H(+) [RHEA:15765]
  adenosylcob(III)inamide + ATP = adenosylcob(III)inamide phosphate + ADP + H(+) [RHEA:15769]
Step 7 of 7: adenosylcobinamide-GDP ribazoletransferase (EC 2.7.8.26). Genes: cobS (Saut_0057, E0USS9)
  alpha-ribazole 5'-phosphate + adenosylcob(III)inamide-GDP = adenosylcob(III)alamin 5'-phosphate + GMP + H(+) [RHEA:23560]
  alpha-ribazole + adenosylcob(III)inamide-GDP = adenosylcob(III)alamin + GMP + H(+) [RHEA:16049]

Not placed at a step:
Other members. Genes: cobD (Saut_0085, E0USV7), cobQ (Saut_0086, E0USV8)
